Organism: Pseudozobellia thermophila. Proteins placed by automatic annotation (unreviewed entries).

Member: lipid IVA 3-deoxy-D-manno-octulosonic acid transferase (EC 2.4.99.12). Genes: SAMN04488513_10636 (A0A1M6KEN4)
  lipid IVA (E. coli) + CMP-3-deoxy-beta-D-manno-octulosonate = alpha-Kdo-(2->6)-lipid IVA (E. coli) + CMP + H(+) [RHEA:28066]

Pathway: LPS core biosynthesis (bacterial outer membrane biogenesis) in Pseudozobellia thermophila.
